MapMan bin: Enzyme classification > EC_3 hydrolases > EC_3.3 hydrolase acting on ether bond
Species: Triticum turgidum
Database: MapMan bin assignment (PLAZA 5.0)
Identifier: 50.3.3
Parent bin: Enzyme classification > EC_3 hydrolases

Genes assigned to this bin (1):
- TRITD2Bv1G232570
